# Integrated stress response (ISR) signaling pathway - Lelliottia amnigena
KEGG pathway laz04156
Organism: Lelliottia amnigena (Prokaryotes > Bacteria > Enterobacteria > Lelliottia)
Projected from a reference pathway through KEGG orthologs, so not all of it need apply to this organism.
Class: Cellular Processes > Cell growth and death

## Genes
* A8A57_05130: molecular chaperone HtpG [K04079]
* A8A57_06285: tRNA-Met [K14230]
* A8A57_06305: tRNA-Met [K14230]
* A8A57_16900: tRNA-Met [K14230]
* A8A57_16905: tRNA-Met [K14230]
* A8A57_16910: tRNA-Met [K14230]
* A8A57_18230: tRNA-Met [K14230]
* A8A57_18675: tRNA-Met [K14230]
* A8A57_03325: molecular chaperone DnaK [K04043]
* A8A57_01905: molecular chaperone GroEL [K04077; EC 5.6.1.7]
* A8A57_12165: gamma-glutamylcyclotransferase [K07232; EC 4.3.2.7]
